Riboflavin biosynthesis in Gordonia hirsuta DSM 44140 = NBRC 16056

Class: Cofactor biosynthesis. Proteins placed by automatic annotation (unreviewed entries).

Sub-pathway: 2-hydroxy-3-oxobutyl phosphate from D-ribulose 5-phosphate
Step 1 of 1: 3,4-dihydroxy-2-butanone-4-phosphate synthase (EC 4.1.99.12); GTP cyclohydrolase II (EC 3.5.4.25). Genes: ribBA (GOHSU_18_00680, L7LB91)
  D-ribulose 5-phosphate = (2S)-2-hydroxy-3-oxobutyl phosphate + formate + H(+) [RHEA:18457]
  GTP + 4 H2O = 2,5-diamino-6-hydroxy-4-(5-phosphoribosylamino)-pyrimidine + formate + 2 phosphate + 3 H(+) [RHEA:23704]

Sub-pathway: 5-amino-6-(D-ribitylamino)uracil from GTP
Step 2 of 4: diaminohydroxyphosphoribosylaminopyrimidine deaminase (EC 3.5.4.26); 5-amino-6-(5-phosphoribosylamino)uracil reductase (EC 1.1.1.193). Genes: ribD (GOHSU_18_00710, L7L980)
  2,5-diamino-6-hydroxy-4-(5-phosphoribosylamino)-pyrimidine + H2O + H(+) = 5-amino-6-(5-phospho-D-ribosylamino)uracil + NH4(+) [RHEA:21868]
  5-amino-6-(5-phospho-D-ribitylamino)uracil + NADP(+) = 5-amino-6-(5-phospho-D-ribosylamino)uracil + NADPH + H(+) [RHEA:17845]

Sub-pathway: riboflavin from 2-hydroxy-3-oxobutyl phosphate and 5-amino-6-(D-ribitylamino)uracil
Step 1 of 2: 6,7-dimethyl-8-ribityllumazine synthase (EC 2.5.1.78). Genes: ribH (GOHSU_18_00670, L7LB66)
  (2S)-2-hydroxy-3-oxobutyl phosphate + 5-amino-6-(D-ribitylamino)uracil = 6,7-dimethyl-8-(1-D-ribityl)lumazine + phosphate + 2 H2O + H(+) [RHEA:26152]
